CDP-diacylglycerol biosynthesis in Algoriphagus alkaliphilus

Class: Phospholipid metabolism. Proteins placed by automatic annotation (unreviewed entries).

Sub-pathway: CDP-diacylglycerol from sn-glycerol 3-phosphate
Step 3 of 3: phosphatidate cytidylyltransferase (EC 2.7.7.41). Genes: SAMN03080617_01264 (A0A1G5WR05)
  a 1,2-diacyl-sn-glycero-3-phosphate + CTP + H(+) = a CDP-1,2-diacyl-sn-glycerol + diphosphate [RHEA:16229]
